Regulon: Cucsa.231820 targets (part 2 of 2)
Species: Cucumis sativus
Database: PlantRegMap
Method: promoter scan with the factor's binding motif, no further support

Genes with the motif in their promoter, continued:
Cucsa.182640 Cucsa.183360 Cucsa.183440 Cucsa.184270 Cucsa.184340 Cucsa.184410 Cucsa.184490 Cucsa.184510 Cucsa.184660 Cucsa.184680 Cucsa.185010 Cucsa.185080 Cucsa.185350 Cucsa.185480 Cucsa.185490 Cucsa.185570 Cucsa.185610 Cucsa.185690 Cucsa.185770 Cucsa.185790 Cucsa.185830 Cucsa.185840 Cucsa.185870 Cucsa.185930 Cucsa.186170
Cucsa.186410 Cucsa.186810 Cucsa.187210 Cucsa.187490 Cucsa.187500 Cucsa.188390 Cucsa.188600 Cucsa.188640 Cucsa.188900 Cucsa.189330 Cucsa.189370 Cucsa.189500 Cucsa.191200 Cucsa.191640 Cucsa.191660 Cucsa.192090 Cucsa.192150 Cucsa.192160 Cucsa.192220 Cucsa.192280 Cucsa.192320 Cucsa.192400 Cucsa.192410 Cucsa.192470 Cucsa.192490
Cucsa.192640 Cucsa.192690 Cucsa.193020 Cucsa.193060 Cucsa.193120 Cucsa.193250 Cucsa.193260 Cucsa.193300 Cucsa.193860 Cucsa.193920 Cucsa.193960 Cucsa.194020 Cucsa.194210 Cucsa.194260 Cucsa.194320 Cucsa.194400 Cucsa.195120 Cucsa.195190 Cucsa.195790 Cucsa.196230 Cucsa.196240 Cucsa.196430 Cucsa.196450 Cucsa.196510 Cucsa.196750
Cucsa.196760 Cucsa.196830 Cucsa.196940 Cucsa.197200 Cucsa.197210 Cucsa.197260 Cucsa.197310 Cucsa.197320 Cucsa.197340 Cucsa.197390 Cucsa.197440 Cucsa.197560 Cucsa.197630 Cucsa.197650 Cucsa.197680 Cucsa.197710 Cucsa.197730 Cucsa.197790 Cucsa.197870 Cucsa.197880 Cucsa.197910 Cucsa.197940 Cucsa.197960 Cucsa.198080 Cucsa.198140
Cucsa.198150 Cucsa.198180 Cucsa.198250 Cucsa.198330 Cucsa.198490 Cucsa.198560 Cucsa.198740 Cucsa.198760 Cucsa.198820 Cucsa.198830 Cucsa.198840 Cucsa.198930 Cucsa.199010 Cucsa.199040 Cucsa.199120 Cucsa.199890 Cucsa.200010 Cucsa.200030 Cucsa.200050 Cucsa.200140 Cucsa.200210 Cucsa.200260 Cucsa.200330 Cucsa.200380 Cucsa.200410
Cucsa.200420 Cucsa.200460 Cucsa.201150 Cucsa.201260 Cucsa.201290 Cucsa.201320 Cucsa.201350 Cucsa.201360 Cucsa.201420 Cucsa.201470 Cucsa.201710 Cucsa.201790 Cucsa.201860 Cucsa.202170 Cucsa.202210 Cucsa.202260 Cucsa.202290 Cucsa.202300 Cucsa.202490 Cucsa.202590 Cucsa.203600 Cucsa.204830 Cucsa.204920 Cucsa.204990 Cucsa.205100
Cucsa.205120 Cucsa.205180 Cucsa.205190 Cucsa.205300 Cucsa.205340 Cucsa.205370 Cucsa.205470 Cucsa.205590 Cucsa.205600 Cucsa.205610 Cucsa.205620 Cucsa.205700 Cucsa.205710 Cucsa.205730 Cucsa.206000 Cucsa.206200 Cucsa.206400 Cucsa.206600 Cucsa.206810 Cucsa.207250 Cucsa.207290 Cucsa.207380 Cucsa.207390 Cucsa.207400 Cucsa.207430
Cucsa.207630 Cucsa.209350 Cucsa.209370 Cucsa.209570 Cucsa.210980 Cucsa.211800 Cucsa.212000 Cucsa.212290 Cucsa.212380 Cucsa.212440 Cucsa.212470 Cucsa.212580 Cucsa.212650 Cucsa.212660 Cucsa.213140 Cucsa.213250 Cucsa.213350 Cucsa.213370 Cucsa.213560 Cucsa.213580 Cucsa.213590 Cucsa.213610 Cucsa.213650 Cucsa.213660 Cucsa.213740
Cucsa.213750 Cucsa.213810 Cucsa.214060 Cucsa.215270 Cucsa.215300 Cucsa.215730 Cucsa.216330 Cucsa.216930 Cucsa.217770 Cucsa.217800 Cucsa.217950 Cucsa.218190 Cucsa.218310 Cucsa.218410 Cucsa.218420 Cucsa.218430 Cucsa.218570 Cucsa.218610 Cucsa.218720 Cucsa.218830 Cucsa.218860 Cucsa.218940 Cucsa.219030 Cucsa.219050 Cucsa.219080
Cucsa.219140 Cucsa.219150 Cucsa.219160 Cucsa.219200 Cucsa.219250 Cucsa.219290 Cucsa.219380 Cucsa.219400 Cucsa.219410 Cucsa.219440 Cucsa.219510 Cucsa.219520 Cucsa.219590 Cucsa.219650 Cucsa.219660 Cucsa.219730 Cucsa.219740 Cucsa.219800 Cucsa.219850 Cucsa.219890 Cucsa.219900 Cucsa.220020 Cucsa.220150 Cucsa.220250 Cucsa.220350
Cucsa.221820 Cucsa.222620 Cucsa.223220 Cucsa.223650 Cucsa.225270 Cucsa.226870 Cucsa.226900 Cucsa.226910 Cucsa.226920 Cucsa.227400 Cucsa.228140 Cucsa.228210 Cucsa.228240 Cucsa.228330 Cucsa.228370 Cucsa.228410 Cucsa.228440 Cucsa.228800 Cucsa.229240 Cucsa.229670 Cucsa.230720 Cucsa.230760 Cucsa.230790 Cucsa.231800 Cucsa.231890
Cucsa.231900 Cucsa.231910 Cucsa.231990 Cucsa.232060 Cucsa.232070 Cucsa.232080 Cucsa.232180 Cucsa.232300 Cucsa.232330 Cucsa.232370 Cucsa.232430 Cucsa.232440 Cucsa.232470 Cucsa.232510 Cucsa.232550 Cucsa.232600 Cucsa.232650 Cucsa.232720 Cucsa.232930 Cucsa.233160 Cucsa.234040 Cucsa.234050 Cucsa.234120 Cucsa.234150 Cucsa.234170
Cucsa.234180 Cucsa.234380 Cucsa.235550 Cucsa.235570 Cucsa.236070 Cucsa.236500 Cucsa.236590 Cucsa.236610 Cucsa.236910 Cucsa.236920 Cucsa.236990 Cucsa.237080 Cucsa.237230 Cucsa.237320 Cucsa.237350 Cucsa.237460 Cucsa.237650 Cucsa.237720 Cucsa.237820 Cucsa.237910 Cucsa.237980 Cucsa.237990 Cucsa.238090 Cucsa.238100 Cucsa.238230
Cucsa.238290 Cucsa.238390 Cucsa.238410 Cucsa.238490 Cucsa.239180 Cucsa.239420 Cucsa.239470 Cucsa.239520 Cucsa.239550 Cucsa.239620 Cucsa.239670 Cucsa.239700 Cucsa.239720 Cucsa.239840 Cucsa.239910 Cucsa.240470 Cucsa.240520 Cucsa.240540 Cucsa.240550 Cucsa.240600 Cucsa.240660 Cucsa.240730 Cucsa.240740 Cucsa.240850 Cucsa.240890
Cucsa.240970 Cucsa.240990 Cucsa.241100 Cucsa.241130 Cucsa.241260 Cucsa.241280 Cucsa.241320 Cucsa.241340 Cucsa.241410 Cucsa.241440 Cucsa.241530 Cucsa.241540 Cucsa.241570 Cucsa.241600 Cucsa.241710 Cucsa.241720 Cucsa.241860 Cucsa.241940 Cucsa.242010 Cucsa.242140 Cucsa.242170 Cucsa.242210 Cucsa.242220 Cucsa.242380 Cucsa.242390
Cucsa.242470 Cucsa.242500 Cucsa.242560 Cucsa.242610 Cucsa.242650 Cucsa.242690 Cucsa.242700 Cucsa.242720 Cucsa.242730 Cucsa.242750 Cucsa.242770 Cucsa.242960.2 Cucsa.244220 Cucsa.244280 Cucsa.244330 Cucsa.244370 Cucsa.244430 Cucsa.244550 Cucsa.244600 Cucsa.245390 Cucsa.245460 Cucsa.245500 Cucsa.245550 Cucsa.245580 Cucsa.245670
Cucsa.245820 Cucsa.246950 Cucsa.247280 Cucsa.247770 Cucsa.247850 Cucsa.247870 Cucsa.248080 Cucsa.248580 Cucsa.248840 Cucsa.248880 Cucsa.248890 Cucsa.248930 Cucsa.248980 Cucsa.249000 Cucsa.249300 Cucsa.249310 Cucsa.249370 Cucsa.249640 Cucsa.249860 Cucsa.249900 Cucsa.249950 Cucsa.249960 Cucsa.249970 Cucsa.249980 Cucsa.249990
Cucsa.250080 Cucsa.250190 Cucsa.250230 Cucsa.250290 Cucsa.250300 Cucsa.250470 Cucsa.250490 Cucsa.250500 Cucsa.250510 Cucsa.250600 Cucsa.250610 Cucsa.251020 Cucsa.251100 Cucsa.251190 Cucsa.251290 Cucsa.251310 Cucsa.251320 Cucsa.251330 Cucsa.251350 Cucsa.251470 Cucsa.251510 Cucsa.251560 Cucsa.251640 Cucsa.251650 Cucsa.251690
Cucsa.251810 Cucsa.252010 Cucsa.252100 Cucsa.252110 Cucsa.252460 Cucsa.252590 Cucsa.252750 Cucsa.252830 Cucsa.252880 Cucsa.252940 Cucsa.252970 Cucsa.253090 Cucsa.253100 Cucsa.253240 Cucsa.253310 Cucsa.253320 Cucsa.253330 Cucsa.253340 Cucsa.253520 Cucsa.253690 Cucsa.253740 Cucsa.253910 Cucsa.253960 Cucsa.253990 Cucsa.254050
Cucsa.254140 Cucsa.254160 Cucsa.254170 Cucsa.254200 Cucsa.254270 Cucsa.254320 Cucsa.254350 Cucsa.254360 Cucsa.254370 Cucsa.254380 Cucsa.254410 Cucsa.254590 Cucsa.254760 Cucsa.254790 Cucsa.254830 Cucsa.254910 Cucsa.254930 Cucsa.255040 Cucsa.255050 Cucsa.255090 Cucsa.255120 Cucsa.255150 Cucsa.255160 Cucsa.255180 Cucsa.255290
Cucsa.255400 Cucsa.255520 Cucsa.255540 Cucsa.255620 Cucsa.255770 Cucsa.255780 Cucsa.255800 Cucsa.255820 Cucsa.255920 Cucsa.255930 Cucsa.256040 Cucsa.256110 Cucsa.256120 Cucsa.256250 Cucsa.256290 Cucsa.256340 Cucsa.256420 Cucsa.256470 Cucsa.256510 Cucsa.256530 Cucsa.256600 Cucsa.256680 Cucsa.256750 Cucsa.256910 Cucsa.256930
Cucsa.256940 Cucsa.256980 Cucsa.257220 Cucsa.257250 Cucsa.257420 Cucsa.257430 Cucsa.257500 Cucsa.257580 Cucsa.257610 Cucsa.257690 Cucsa.257720 Cucsa.257730 Cucsa.257790 Cucsa.257810 Cucsa.257970 Cucsa.257980 Cucsa.258020 Cucsa.258070 Cucsa.258130 Cucsa.258280 Cucsa.258410 Cucsa.258480 Cucsa.258500 Cucsa.258520 Cucsa.258530
Cucsa.258540 Cucsa.258740 Cucsa.258800 Cucsa.258830 Cucsa.258900 Cucsa.258920 Cucsa.258960 Cucsa.259010 Cucsa.259050 Cucsa.259150 Cucsa.259210 Cucsa.259280 Cucsa.259380 Cucsa.259390 Cucsa.259450 Cucsa.259500 Cucsa.259570 Cucsa.259580 Cucsa.259660 Cucsa.259680 Cucsa.259720 Cucsa.259790 Cucsa.259820 Cucsa.259860 Cucsa.259950
Cucsa.259980 Cucsa.260020 Cucsa.260130 Cucsa.260180 Cucsa.260270 Cucsa.260930 Cucsa.261770 Cucsa.261980 Cucsa.263500 Cucsa.263990 Cucsa.264130 Cucsa.264750 Cucsa.264770 Cucsa.265610 Cucsa.265840 Cucsa.265890 Cucsa.265900 Cucsa.266080 Cucsa.266090 Cucsa.266130 Cucsa.266330 Cucsa.268950 Cucsa.271050 Cucsa.271120 Cucsa.271150
Cucsa.271160 Cucsa.271170 Cucsa.271220 Cucsa.271310 Cucsa.271370 Cucsa.271530 Cucsa.271540 Cucsa.271550 Cucsa.271630 Cucsa.271710 Cucsa.271770 Cucsa.271850 Cucsa.271930 Cucsa.272060 Cucsa.272070 Cucsa.272210 Cucsa.272230 Cucsa.272250 Cucsa.272320 Cucsa.272340 Cucsa.272350 Cucsa.272390 Cucsa.272440 Cucsa.272540 Cucsa.273000
Cucsa.273260 Cucsa.273380 Cucsa.273430 Cucsa.273440 Cucsa.273460 Cucsa.273490 Cucsa.273520 Cucsa.273530 Cucsa.273540 Cucsa.273850 Cucsa.273930 Cucsa.274390 Cucsa.274400 Cucsa.274420 Cucsa.274750 Cucsa.275410 Cucsa.275490 Cucsa.275560 Cucsa.275700 Cucsa.275710 Cucsa.277230 Cucsa.277310 Cucsa.277790 Cucsa.280190 Cucsa.280280
Cucsa.280450 Cucsa.280500 Cucsa.280520 Cucsa.280590 Cucsa.280710 Cucsa.280810 Cucsa.280990 Cucsa.281060 Cucsa.281110 Cucsa.281410 Cucsa.281470 Cucsa.281490 Cucsa.281530 Cucsa.281550 Cucsa.281860 Cucsa.281910 Cucsa.282050 Cucsa.282130 Cucsa.282590 Cucsa.282690 Cucsa.282740 Cucsa.282840 Cucsa.282880 Cucsa.282940 Cucsa.282970
Cucsa.283000 Cucsa.283060 Cucsa.283070 Cucsa.283080 Cucsa.283390 Cucsa.283510 Cucsa.283530 Cucsa.283620 Cucsa.283670 Cucsa.283730 Cucsa.283770 Cucsa.283870 Cucsa.283990 Cucsa.284120 Cucsa.284140 Cucsa.284420 Cucsa.284470 Cucsa.284600 Cucsa.284820 Cucsa.284840 Cucsa.285010 Cucsa.285030 Cucsa.285090 Cucsa.285200 Cucsa.285260
Cucsa.285350 Cucsa.285360 Cucsa.285410 Cucsa.285430 Cucsa.285530 Cucsa.285560 Cucsa.285620 Cucsa.285800 Cucsa.285810 Cucsa.285840 Cucsa.286020 Cucsa.286060 Cucsa.286210 Cucsa.286270 Cucsa.286280 Cucsa.286330 Cucsa.286340 Cucsa.286360 Cucsa.286400 Cucsa.286460 Cucsa.286470 Cucsa.286550 Cucsa.286590 Cucsa.286630 Cucsa.288550
Cucsa.288580 Cucsa.288770 Cucsa.288810 Cucsa.288880 Cucsa.289040 Cucsa.289110 Cucsa.290260 Cucsa.291270 Cucsa.291520 Cucsa.291630 Cucsa.291680 Cucsa.291710 Cucsa.291770 Cucsa.291780 Cucsa.291790 Cucsa.295030 Cucsa.295050 Cucsa.295090 Cucsa.295150 Cucsa.296050 Cucsa.296080 Cucsa.297710 Cucsa.297720 Cucsa.298420 Cucsa.298460
Cucsa.299450 Cucsa.299480 Cucsa.299640 Cucsa.299650 Cucsa.299690 Cucsa.299700 Cucsa.299710 Cucsa.299780 Cucsa.299790 Cucsa.300000 Cucsa.300060 Cucsa.300540 Cucsa.300630 Cucsa.300810 Cucsa.301090 Cucsa.301790 Cucsa.301800 Cucsa.301820 Cucsa.301860 Cucsa.301880 Cucsa.301900 Cucsa.301910 Cucsa.302070 Cucsa.302210 Cucsa.302330
Cucsa.302480 Cucsa.302730 Cucsa.302820 Cucsa.302830 Cucsa.302960 Cucsa.302970 Cucsa.303030 Cucsa.303040 Cucsa.303260 Cucsa.303310 Cucsa.303360 Cucsa.303380 Cucsa.303390 Cucsa.303410 Cucsa.303430 Cucsa.303600 Cucsa.303660 Cucsa.303760 Cucsa.303770 Cucsa.303780 Cucsa.303790 Cucsa.304100 Cucsa.304120 Cucsa.304170 Cucsa.304190
Cucsa.304210 Cucsa.304220 Cucsa.304230 Cucsa.305380 Cucsa.306030 Cucsa.306560 Cucsa.306820 Cucsa.306830 Cucsa.306840 Cucsa.306850 Cucsa.306940 Cucsa.307020 Cucsa.307050 Cucsa.307060 Cucsa.307120 Cucsa.307160 Cucsa.307190 Cucsa.307240 Cucsa.307330 Cucsa.307360 Cucsa.307420 Cucsa.307440 Cucsa.307450 Cucsa.307460 Cucsa.307490
Cucsa.307540 Cucsa.307780 Cucsa.307920 Cucsa.307970 Cucsa.308140 Cucsa.308160 Cucsa.308170 Cucsa.308400 Cucsa.308430 Cucsa.308450 Cucsa.308460 Cucsa.308470 Cucsa.308480 Cucsa.308530 Cucsa.308540 Cucsa.308580 Cucsa.308590 Cucsa.308620 Cucsa.308630 Cucsa.308660 Cucsa.308800 Cucsa.308810 Cucsa.308900 Cucsa.309050 Cucsa.309270
Cucsa.309470 Cucsa.310430 Cucsa.310450 Cucsa.310460 Cucsa.310470 Cucsa.310510 Cucsa.310530 Cucsa.310540 Cucsa.310660 Cucsa.310700 Cucsa.310770 Cucsa.310780 Cucsa.310830 Cucsa.310840 Cucsa.310880 Cucsa.310890 Cucsa.311030 Cucsa.311050 Cucsa.311060 Cucsa.311230 Cucsa.311240 Cucsa.311310 Cucsa.311370 Cucsa.311560 Cucsa.311580
Cucsa.311600 Cucsa.311650 Cucsa.311670 Cucsa.311740 Cucsa.311880 Cucsa.311980 Cucsa.312090 Cucsa.312110 Cucsa.312130 Cucsa.312170 Cucsa.312250 Cucsa.312350 Cucsa.312420 Cucsa.312570 Cucsa.312630 Cucsa.312780 Cucsa.313000 Cucsa.313090 Cucsa.313140 Cucsa.313210 Cucsa.313220 Cucsa.313230 Cucsa.313430 Cucsa.313660 Cucsa.313820
Cucsa.313910 Cucsa.314010 Cucsa.316090 Cucsa.316190 Cucsa.316900 Cucsa.317370 Cucsa.318720 Cucsa.318750 Cucsa.318860 Cucsa.319420 Cucsa.319470 Cucsa.319480 Cucsa.319560 Cucsa.319610 Cucsa.319640 Cucsa.319680 Cucsa.319820 Cucsa.319860 Cucsa.319870 Cucsa.319890 Cucsa.320160 Cucsa.320380 Cucsa.320400 Cucsa.320540 Cucsa.320630
Cucsa.320640 Cucsa.320660 Cucsa.320800 Cucsa.320920 Cucsa.321090 Cucsa.321420 Cucsa.321470 Cucsa.321490 Cucsa.321500 Cucsa.321510 Cucsa.321520 Cucsa.321690 Cucsa.321820 Cucsa.321840 Cucsa.321870 Cucsa.321890 Cucsa.322040 Cucsa.322130 Cucsa.322200 Cucsa.322310 Cucsa.322380 Cucsa.322420 Cucsa.322450 Cucsa.322460 Cucsa.322590
Cucsa.322740 Cucsa.322810 Cucsa.323010 Cucsa.323070 Cucsa.323160 Cucsa.323170 Cucsa.323240 Cucsa.323250 Cucsa.325210 Cucsa.325260 Cucsa.325760 Cucsa.325770 Cucsa.325790 Cucsa.325950 Cucsa.326000 Cucsa.326080 Cucsa.326120 Cucsa.326640 Cucsa.326660 Cucsa.326900 Cucsa.327110 Cucsa.327130 Cucsa.327150 Cucsa.327400 Cucsa.327650
Cucsa.327670 Cucsa.327680 Cucsa.327690 Cucsa.327790 Cucsa.327800 Cucsa.327840 Cucsa.327880 Cucsa.327920 Cucsa.327950 Cucsa.328000 Cucsa.328050 Cucsa.328180 Cucsa.328210 Cucsa.328850 Cucsa.329460 Cucsa.330530 Cucsa.330590 Cucsa.331920 Cucsa.331940 Cucsa.332360 Cucsa.332490 Cucsa.332590 Cucsa.332730 Cucsa.333400 Cucsa.333870
Cucsa.333890 Cucsa.334150 Cucsa.334300 Cucsa.334570 Cucsa.334600 Cucsa.334780 Cucsa.334870 Cucsa.335470 Cucsa.335500 Cucsa.336000 Cucsa.336900 Cucsa.336910 Cucsa.337090 Cucsa.337120 Cucsa.337210 Cucsa.337370 Cucsa.337420 Cucsa.337450 Cucsa.337570 Cucsa.337810 Cucsa.338120 Cucsa.338130 Cucsa.338200 Cucsa.338240 Cucsa.338390
Cucsa.338470 Cucsa.338490 Cucsa.338640 Cucsa.338680 Cucsa.338730 Cucsa.338950 Cucsa.338980 Cucsa.339060 Cucsa.339070 Cucsa.339170 Cucsa.339180 Cucsa.339280 Cucsa.339320 Cucsa.339340 Cucsa.339350 Cucsa.339360 Cucsa.339380 Cucsa.339390 Cucsa.339540 Cucsa.339570 Cucsa.339730 Cucsa.339970 Cucsa.339990 Cucsa.340010 Cucsa.340230
Cucsa.340250 Cucsa.340260 Cucsa.340350 Cucsa.340630 Cucsa.340770 Cucsa.340920 Cucsa.340970 Cucsa.341050 Cucsa.341110 Cucsa.341180 Cucsa.341260 Cucsa.341560 Cucsa.341570 Cucsa.341790 Cucsa.341900 Cucsa.341910 Cucsa.341930 Cucsa.341950 Cucsa.341970 Cucsa.342020 Cucsa.342100 Cucsa.342110 Cucsa.342120 Cucsa.342230 Cucsa.342270
Cucsa.342290 Cucsa.342330 Cucsa.342430 Cucsa.342490 Cucsa.342590 Cucsa.342610 Cucsa.342800 Cucsa.342890 Cucsa.342900 Cucsa.342910 Cucsa.342940 Cucsa.342970 Cucsa.343120 Cucsa.343220 Cucsa.344500 Cucsa.345780 Cucsa.345870 Cucsa.345890 Cucsa.346000 Cucsa.346010 Cucsa.346060 Cucsa.348540 Cucsa.348550 Cucsa.348570 Cucsa.348990
Cucsa.349050 Cucsa.349190 Cucsa.349230 Cucsa.349250 Cucsa.349290 Cucsa.349650 Cucsa.349910 Cucsa.349920 Cucsa.350550 Cucsa.350710 Cucsa.350830 Cucsa.350920 Cucsa.350990 Cucsa.352240 Cucsa.352310 Cucsa.352440 Cucsa.352550 Cucsa.352560 Cucsa.352580 Cucsa.352600 Cucsa.352720 Cucsa.352770 Cucsa.352810 Cucsa.352830 Cucsa.352870
Cucsa.352880 Cucsa.352930 Cucsa.352950 Cucsa.353090 Cucsa.353310 Cucsa.353320 Cucsa.353730 Cucsa.353750 Cucsa.353810 Cucsa.353910 Cucsa.355650 Cucsa.355700 Cucsa.355720 Cucsa.355940 Cucsa.356030 Cucsa.356230 Cucsa.356420 Cucsa.356430 Cucsa.356650 Cucsa.356830 Cucsa.357230 Cucsa.357280 Cucsa.357340 Cucsa.357360 Cucsa.357400
Cucsa.357490 Cucsa.357510 Cucsa.357530 Cucsa.357540 Cucsa.358500 Cucsa.358530 Cucsa.358600 Cucsa.358620 Cucsa.358680 Cucsa.359030 Cucsa.359080 Cucsa.359120 Cucsa.359410 Cucsa.359470 Cucsa.359690 Cucsa.359700 Cucsa.359780 Cucsa.359990 Cucsa.360080 Cucsa.360250 Cucsa.360260 Cucsa.360350 Cucsa.360380 Cucsa.360410 Cucsa.360530
Cucsa.360550 Cucsa.360660 Cucsa.360800 Cucsa.360940 Cucsa.360960 Cucsa.361190 Cucsa.361400 Cucsa.361610 Cucsa.362130 Cucsa.362140 Cucsa.362270 Cucsa.362380 Cucsa.362390 Cucsa.362430 Cucsa.362460 Cucsa.362510 Cucsa.362820 Cucsa.362840 Cucsa.362860 Cucsa.362870 Cucsa.362930 Cucsa.363070 Cucsa.363490 Cucsa.363510 Cucsa.363660
Cucsa.363800 Cucsa.363990 Cucsa.364020 Cucsa.364140 Cucsa.364160 Cucsa.364230 Cucsa.364340 Cucsa.364430 Cucsa.364480 Cucsa.364800 Cucsa.364850 Cucsa.364900 Cucsa.364970 Cucsa.365050 Cucsa.365230 Cucsa.365240 Cucsa.365350 Cucsa.365450 Cucsa.365470 Cucsa.365580 Cucsa.365610 Cucsa.365620 Cucsa.365820 Cucsa.365850 Cucsa.365910
Cucsa.365930 Cucsa.365950 Cucsa.365960 Cucsa.366400 Cucsa.366480 Cucsa.366530 Cucsa.366550 Cucsa.366560 Cucsa.366600 Cucsa.366780 Cucsa.366790 Cucsa.366820 Cucsa.366980 Cucsa.367010 Cucsa.367050 Cucsa.367100 Cucsa.367180 Cucsa.367210 Cucsa.367260 Cucsa.367270 Cucsa.368530 Cucsa.368590 Cucsa.368920 Cucsa.370340 Cucsa.370370
Cucsa.370500 Cucsa.370610 Cucsa.370810 Cucsa.372080 Cucsa.372760 Cucsa.372770 Cucsa.373350 Cucsa.373430 Cucsa.374110 Cucsa.374220 Cucsa.374280 Cucsa.374300 Cucsa.374310 Cucsa.374330 Cucsa.374420 Cucsa.374680 Cucsa.374690 Cucsa.375260 Cucsa.375290 Cucsa.375370 Cucsa.377320 Cucsa.377330 Cucsa.377360 Cucsa.377680 Cucsa.377800
Cucsa.377880 Cucsa.377960 Cucsa.377970 Cucsa.378180 Cucsa.378410 Cucsa.378450 Cucsa.378480 Cucsa.378540 Cucsa.378550 Cucsa.378560 Cucsa.378680 Cucsa.378720 Cucsa.378890 Cucsa.378900 Cucsa.378990 Cucsa.379630 Cucsa.379730 Cucsa.379840 Cucsa.379890 Cucsa.379910 Cucsa.379950 Cucsa.380880 Cucsa.381290 Cucsa.381310 Cucsa.381890
Cucsa.381900 Cucsa.382040 Cucsa.382130 Cucsa.382140 Cucsa.382210 Cucsa.382430 Cucsa.383350 Cucsa.383510 Cucsa.383690 Cucsa.383720 Cucsa.383760 Cucsa.383890 Cucsa.384710 Cucsa.384720 Cucsa.384760 Cucsa.384870 Cucsa.385240 Cucsa.385250 Cucsa.385310 Cucsa.385340 Cucsa.385390 Cucsa.385480 Cucsa.385620 Cucsa.385650 Cucsa.385670
Cucsa.385720 Cucsa.385730 Cucsa.385750 Cucsa.385840 Cucsa.385890 Cucsa.386110 Cucsa.386120 Cucsa.386130 Cucsa.386630 Cucsa.386660 Cucsa.386670 Cucsa.386690 Cucsa.386820 Cucsa.386830 Cucsa.387990 Cucsa.388080 Cucsa.388310 Cucsa.388420 Cucsa.388470 Cucsa.388510 Cucsa.388740 Cucsa.388750 Cucsa.390840 Cucsa.391500 Cucsa.391510
Cucsa.391610 Cucsa.391640 Cucsa.391750 Cucsa.391760 Cucsa.391790 Cucsa.391820 Cucsa.391830 Cucsa.391890 Cucsa.391920 Cucsa.392050 Cucsa.392070 Cucsa.392150 Cucsa.392180 Cucsa.392530 Cucsa.393860 Cucsa.393990 Cucsa.394080 Cucsa.394130 Cucsa.394180 Cucsa.394290 Cucsa.394320 Cucsa.394430 Cucsa.394470 Cucsa.394520 Cucsa.394710
Cucsa.394750 Cucsa.394760 Cucsa.394830 Cucsa.394980 Cucsa.395290 Cucsa.395380 Cucsa.395430 Cucsa.395590 Cucsa.395600 Cucsa.395640 Cucsa.395710 Cucsa.395760 Cucsa.395800 Cucsa.395860 Cucsa.396030 Cucsa.396050 Cucsa.396060 Cucsa.396130 Cucsa.397210 Cucsa.397270 Cucsa.397290 Cucsa.397300 Cucsa.397320 Cucsa.397780 Cucsa.397900
Cucsa.397930 Cucsa.397960 Cucsa.398050 Cucsa.398180 Cucsa.398200 Cucsa.398210 Cucsa.398220 Cucsa.398290 Cucsa.398770 Cucsa.398980 Cucsa.399990
